UMP biosynthesis via salvage pathway in Rhizobium lentis

Class: Pyrimidine metabolism. Proteins placed by automatic annotation (unreviewed entries).

Sub-pathway: UMP from uracil
Step 1 of 1: uracil phosphoribosyltransferase (EC 2.4.2.9). Genes: upp (GGI59_005256, A0A7W9CXJ7)
  UMP + diphosphate = 5-phospho-alpha-D-ribose 1-diphosphate + uracil [RHEA:13017]
